Organism: Caryophanon latum. Proteins placed by automatic annotation (unreviewed entries).

Sub-pathway: L-homoserine from L-aspartate
Step 1 of 3: aspartate kinase (EC 2.7.2.4). Genes: A6K76_11455 (A0A1C0YTI3), A6K76_00880 (A0A1C0Z0Z0)
  L-aspartate + ATP = 4-phospho-L-aspartate + ADP [RHEA:23776]
Step 2 of 3: aspartate-semialdehyde dehydrogenase (EC 1.2.1.11). Genes: asd (A6K76_06935, A0A1C0YYZ5)
  L-aspartate 4-semialdehyde + phosphate + NADP(+) = 4-phospho-L-aspartate + NADPH + H(+) [RHEA:24284]
Step 3 of 3: homoserine dehydrogenase (EC 1.1.1.3). Genes: A6K76_04130 (A0A1C0Z498)
  L-homoserine + NADP(+) = L-aspartate 4-semialdehyde + NADPH + H(+) [RHEA:15761]

Sub-pathway: L-methionine from L-homocysteine (MetH route)
Step 1 of 1: methionine synthase (EC 2.1.1.13). Genes: A6K76_13365 (A0A1C0YP41)
  (6S)-5-methyl-5,6,7,8-tetrahydrofolate + L-homocysteine = (6S)-5,6,7,8-tetrahydrofolate + L-methionine [RHEA:11172]

Sub-pathway: O-acetyl-L-homoserine from L-homoserine
Step 1 of 1: homoserine O-acetyltransferase (EC 2.3.1.31). Genes: metAA (A6K76_01435, A0A1C0YU97)
  L-homoserine + acetyl-CoA = O-acetyl-L-homoserine + CoA [RHEA:13701]

Pathway: L-methionine biosynthesis via de novo pathway (amino-acid biosynthesis) in Caryophanon latum.
